EMBL GEMs Sandaracinus amylolyticus DSM 53668: Folate Metabolism
Organism: Sandaracinus amylolyticus DSM 53668
12 reactions and 11 genes.
The model file names no subsystems; reactions are grouped by the subsystem or pathway that their identifiers have in BiGG, VMH, KEGG or MetaCyc, so a group may be only a fragment of its pathway.

reaction | equation | compartment | EC | gene rule | PMID
FTHFLi: Formate-tetrahydrofolate ligase | ATP + Formate + 5,6,7,8-Tetrahydrofolate → 10-Formyltetrahydrofolate + ADP + Phosphate | cytosol | 6.3.4.3 | WP_053235282.1 | -
MTHFC: Methenyltetrahydrofolate cyclohydrolase | H2O + 5,10-Methenyltetrahydrofolate ⇌ 10-Formyltetrahydrofolate + H+ | cytosol | 3.5.4.9 | WP_053233739.1 or WP_053235282.1 | -
GCALDD: Glycolaldehyde dehydrogenase | Glycolaldehyde + H2O + NAD+ → Glycolate + 2 H+ + NADH | cytosol | 1.2.1.21 | WP_053232641.1 or WP_083458515.1 | -
GLYCL: Glycine Cleavage System | Glycine + NAD+ + 5,6,7,8-Tetrahydrofolate → CO2 + 5,10-Methylenetetrahydrofolate + NADH + Ammonium | cytosol | 2.1.2.10 | WP_053235198.1 | -
MTHFD: Methylenetetrahydrofolate dehydrogenase (NADP) | 5,10-Methylenetetrahydrofolate + NADP+ ⇌ 5,10-Methenyltetrahydrofolate + NADPH | cytosol | 1.5.1.5 | WP_053233739.1 | -
THFAT: Tetrahydrofolate aminomethyltransferase | H2O + 5,10-Methenyltetrahydrofolate → 5-Formyltetrahydrofolate + H+ | cytosol | 2.1.2.10 | WP_053234397.1 | -
FTHFCL: 5 formethyltetrahydrofolate cyclo ligase | 5-Formyltetrahydrofolate + ATP → ADP + 5,10-Methenyltetrahydrofolate + Phosphate | cytosol | 6.3.3.2 | WP_053232980.1 | -
MTHFR3: 5 10 methylenetetrahydrofolatereductase  NADPH | 2 H+ + 5,10-Methylenetetrahydrofolate + NADPH → 5-Methyltetrahydrofolate + NADP+ | cytosol | 1.5.1.20 | WP_053234497.1 | -
HPPK: 2-amino-4-hydroxy-6-hydroxymethyldihydropteridine diphosphokinase | ATP + 2 Amino 4 hydroxy 6 hydroxymethyl 7 8 dihydropteridine → AMP + H+ + 2 Amino 4 hydroxy 6 hydroxymethyl 7 8 dihydropteridine diphosphate | cytosol | - | WP_075097412.1 | -
FOLD3: Dihydropteroate synthase | 4-Aminobenzoate + 2 Amino 4 hydroxy 6 hydroxymethyl 7 8 dihydropteridine diphosphate → Dihydropteroate + Diphosphate | cytosol | 2.5.1.15 | WP_053234841.1 or WP_075097412.1 | -
DHFOR2: Dihydrofolate reductase | 7,8-Dihydrofolate + NADP+ ⇌ NADPH + Folate | cytosol | - | WP_053231336.1 | -
FOLR2: Folate reductase | NADPH + Folate → 7,8-Dihydrofolate + NADP+ | cytosol | 1.5.1.3 | - | -

Genes: WP_053231336.1, WP_053234841.1, WP_075097412.1, WP_053232980.1, WP_053235282.1, WP_053232641.1, WP_083458515.1, WP_053235198.1, WP_053233739.1, WP_053234497.1, WP_053234397.1